# Cell wall organisation > lignin > monolignol biosynthesis > caffeic acid O-methyltransferase (COMT)

Organism: Cardamine hirsuta
Source: MapMan bin assignment (PLAZA 5.0)

Genes assigned to this bin (2):
- CARHR265380
- CARHR267360

Identifier: 21.6.1.7
Parent bin: Cell wall organisation > lignin > monolignol biosynthesis
